Pathway: Vitamin digestion and absorption - Lonchura striata (white-rumped munia)
KEGG pathway lsr04977
Organism: Lonchura striata (white-rumped munia) (Eukaryotes > Animals > Birds > Passeriformes)
Derived from the reference map by orthology, which does not show that the pathway is active here.
Class: Organismal Systems > Digestive system

Vitamins are a diverse and chemically unrelated group of organic substances that share a common feature of being essential for normal health and well-being. They catalyze numerous biochemical reactions. Because humans and other mammals cannot synthesize these compounds (except for some synthesis of niacin), they must obtain them from exogenous sources via intestinal absorption. Vitamins are classified based on their solubility in water or fat. Most of the water-soluble vitamins are transported across the small intestinal membrane by carrier-mediated mechanisms, but vitamin B12, cobalamin, is transported by a receptor-mediated mechanism. Intestinal absorption of fat-soluble vitamins requires all of the processes needed for fat absorption. After digestion, these vitamins and the products of pancreatic hydrolysis of triglycerides (TG) are emulsified by bile salts to form mixed micelles which are taken up by intestinal enterocytes and incorporated into chylomicrons (CM). CM are then secreted into the lymphatic system, and finally moves into the plasma.

## Interactions and regulation (reference wiring, genes placed by orthology)
* CUBN binds AMN.
* Cyanocobalamin/Methylcobalamin/Cobamide coenzyme binds the complex of 110485048 [CBLIF]/110485049 [CBLIF] + CUBN.
* 110485048 [CBLIF]/110485049 [CBLIF] binds Cyanocobalamin/Methylcobalamin/Cobamide coenzyme.
* 110485048 [CBLIF]/110485049 [CBLIF] dissociates from Cyanocobalamin/Methylcobalamin/Cobamide coenzyme.
* Cyanocobalamin/Methylcobalamin/Cobamide coenzyme binds MMACHC.
* TCN2 binds Cyanocobalamin/Methylcobalamin/Cobamide coenzyme.
* Retinol binds RBP2.

## Genes
* 110485048: cobalamin binding intrinsic factor-like [K14615]
* 110485049: cobalamin binding intrinsic factor [K14615]
* CUBN (110482453): cubilin [K14616]
* AMN (110476428): protein amnionless [K18259]
* LMBRD1 (110470492): lysosomal cobalamin transport escort protein LMBD1 isoform X1 [K14617]
* ABCD4 (110477218): lysosomal cobalamin transporter ABCD4 isoform X2 [K05678; EC 7.6.2.8]
* MMACHC (110469630): cyanocobalamin reductase / alkylcobalamin dealkylase [K14618; EC 1.16.1.6, 2.5.1.151]
* ABCC1 (110475561): multidrug resistance-associated protein 1 [K05665; EC 7.6.2.3]
* TCN2 (110474157): transcobalamin-2 [K14619]
* SLC19A2 (110480806): thiamine transporter 1 [K14610]
* 110483655: thiamine transporter 2-like [K14610]
* SLC19A3 (110483656): thiamine transporter 2-like [K14610]
* SLC52A3 (110468985): solute carrier family 52, riboflavin transporter, member 3 [K14620]
* BTD (110474622): biotinidase isoform X1 [K01435; EC 3.5.1.12]
* SLC5A6 (110478516): sodium-dependent multivitamin transporter isoform X2 [K14386]
* SLC23A1 (110477380): solute carrier family 23 member 1 isoform X2 [K14611]
* 110483136: solute carrier family 23 member 1 [K14611]
* 110478412: putative N-acetylated-alpha-linked acidic dipeptidase isoform X1 [K14592; EC 3.4.17.21]
* SLC46A1 (110482008): proton-coupled folate transporter [K14613]
* SLC19A1 (110479763): reduced folate transporter isoform X1 [K14609]
* SCARB1 (110471792): scavenger receptor class B member 1 [K13885]
* 110474116: inactive pancreatic lipase-related protein 1-like [K14073; EC 3.1.1.3]
* PLB1 (110483075): phospholipase B1, membrane-associated [K14621; EC 3.1.1.4, 3.1.1.5]
* RBP2 (110484823): retinol-binding protein 2 [K14622]
* LRAT (110470513): lecithin retinol acyltransferase [K00678; EC 2.3.1.135]
* APOB (110467915): LOW QUALITY PROTEIN: apolipoprotein B-100 [K14462]
* APOA4 (110470476): apolipoprotein A-IV [K08760]
* APOA1 (110470417): apolipoprotein A-I [K08757]
